L-valine degradation in Mycobacterium paraffinicum

Class: Amino-acid degradation. Proteins placed by automatic annotation (unreviewed entries).

Member: 3-hydroxyisobutyrate dehydrogenase (EC 1.1.1.31). Genes: BRW65_24845 (A0A1Q4HMS8)
  3-hydroxy-2-methylpropanoate + NAD(+) = 2-methyl-3-oxopropanoate + NADH + H(+) [RHEA:17681]
